Pathway: Carbon fixation pathways in prokaryotes - Ferrovibrio terrae
KEGG pathway fer00720
Organism: Ferrovibrio terrae (Prokaryotes > Bacteria > Alphaproteobacteria > Ferrovibrio)
Genes are placed on KEGG's reference pathway by orthology. The organism may not use every step.
Class: Metabolism > Energy metabolism

Carbon fixation is an important pathway for autotrophs living in various environments. Plants and cyanobacteria fix CO2 as organic compounds using solar energy mainly by the reductive pentose phosphate cycle (also called Calvin cycle, Calvin-Benson cycle, or Calvin-Benson-Bassham cycle). There are, at least, five additional carbon fixation pathways known to exist in autotrophic bacteria and archaea, which differ in reducing compounds, energy source, and oxygen sensitivity of enzymes. (i) The reductive citric acid cycle (Arnon-Buchanan cycle) is found in microaerophiles and anaerobes, such as green sulfur bacteria. In one complete turn of this cycle, four molecules of CO2 are fixed by the enzymes that are sensitive to oxygen, resulting in the production of one molecule of oxaloacetate, which is itself an intermediate of the cycle. (ii) The reductive acetyl-CoA pathway (Wood-Ljungdahl pathway) is found in strictly anaerobic bacteria and archaea (Proteobacteria, Planctomycetes, Spirochaetes, and Euryarchaeota), some of which are methane-forming. A bifunctional enzyme, carbon monoxide dehydrogenase/acetyl-CoA synthase, catalyzes the reactions from CO2 to CO and from CO2 to a methyl group, and then to generate acetyl-CoA. (iii) The 3-hydroxypropionate bicycle is found in some green non-sulphur bacteria of the family Chloroflexaceae. In one complete turn of this bicycle, three molecules of bicarbonate are converted into one molecule of pyruvate. In addition, this bicycle provides the secondary benefit of useful intermediates for biosynthesis: acetyl-CoA, glyoxylate, and succinyl-CoA. (iv) The hydroxypropionate-hydroxybutyrate cycle is found in aerobic Crenarchaeota, Acidianus, Metallosphaera, and Sulfolobales. Some of the intermediates and the carboxylation reactions are the same as in the 3-hydroxypropionate bicycle. One complete turn of this cycle generates two molecules of acetyl-CoA, one of which is reutilized in the the cycle and the other is removed for cell material biosynthesis. (v) The dicarboxylate-hydroxybutyrate cycle was named after its intermediates: succinate (a kind of dicarboxylate) and hydroxybutyrate. This cycle has been found only in Ignicoccus hospitals, a strictly anaerobic hyperthermophilic archaea. Recent genome study suggests that this cycle may exist in Desulfurococcales (to which Ignicoccus belongs) and Thermoproteales (a taxon close to the origin of archaea). The first half of the cycle, from acetyl-CoA to succinate-CoA, corresponds to the reductive citric acid cycle and the latter half of the cycle, from succinate-CoA to two molecules of acetyl-CoA, corresponds to the hydroxypropionate-hydroxybutyrate cycle.

3-Hydroxypropionate bi-cycle (module M00376, partly present)
1. Acetyl-CoA => Malonyl-CoA. ATP + Acetyl-CoA + HCO3- <=> ADP + Orthophosphate + Malonyl-CoA (R00742, EC 6.4.1.2). Catalysed by acetyl-CoA carboxylase, biotin carboxylase subunit: accC (FNB15_19125); acetyl-CoA carboxylase carboxyl transferase subunit alpha: FNB15_08290; acetyl-CoA carboxylase carboxyl transferase subunit beta: FNB15_11440; acetyl-CoA carboxylase biotin carboxyl carrier protein: accB (FNB15_19120).
2. Malonyl-CoA => 3-Oxopropanoate. Reaction R00740. No gene is listed for this step.
3. 3-Oxopropanoate => 3-Hydroxypropanoate. Reaction R09289. No gene is listed for this step.
4. 3-Hydroxypropanoate => 3-Hydroxypropionyl-CoA. Reaction R09286. No gene is listed for this step.
5. 3-Hydroxypropionyl-CoA => Propenoyl-CoA. Reaction R03045. No gene is listed for this step.
6. Propenoyl-CoA => Propanoyl-CoA. Reaction R00919. No gene is listed for this step.
7. Propanoyl-CoA => (S)-Methylmalonyl-CoA. Reaction R01859. No gene is listed for this step.
8. (S)-Methylmalonyl-CoA => (R)-Methylmalonyl-CoA. (R)-Methylmalonyl-CoA <=> (S)-Methylmalonyl-CoA (R02765, EC 5.1.99.1). Catalysed by methylmalonyl-CoA/ethylmalonyl-CoA epimerase: mce (FNB15_17670).
9. (R)-Methylmalonyl-CoA <=> Succinyl-CoA (R00833, EC 5.4.99.2). Catalysed by methylmalonyl-CoA mutase: scpA (FNB15_06950).
10. Succinyl-CoA => Succinate. Reaction R00406. No gene is listed for this step.
11. Succinate <=> Fumarate. Quinone + Succinate <=> Hydroquinone + Fumarate (R02164, EC 1.3.5.1). Catalysed by succinate dehydrogenase flavoprotein subunit: FNB15_04110; succinate dehydrogenase iron-sulfur subunit: FNB15_04115; succinate dehydrogenase cytochrome b subunit: sdhC (FNB15_04100); succinate dehydrogenase membrane anchor subunit: sdhD (FNB15_04105).
12. Fumarate <=> (S)-Malate. (S)-Malate <=> Fumarate + H2O (R01082, EC 4.2.1.2). Catalysed by fumarate hydratase, class I: FNB15_10995; fumarate hydratase, class II: FNB15_14685.
13. (S)-Malate => L-Malyl-CoA. Reaction R00406. No gene is listed for this step.
14. L-Malyl-CoA <=> Acetyl-CoA + Glyoxylate (R00473, EC 4.1.3.24). Catalysed by malyl-CoA/(S)-citramalyl-CoA lyase: FNB15_09270.
15. From the product of step 6: Propanoyl-CoA => L-erythro-3-Methylmalyl-CoA. Propanoyl-CoA + Glyoxylate <=> L-erythro-3-Methylmalyl-CoA (R00934, EC 4.1.3.24). Catalysed by malyl-CoA/(S)-citramalyl-CoA lyase: FNB15_09270.
16. L-erythro-3-Methylmalyl-CoA => 2-Methylfumaryl-CoA. L-erythro-3-Methylmalyl-CoA <=> 2-Methylfumaryl-CoA + H2O (R05076, EC 4.2.1.148). Catalysed by 2-methylfumaryl-CoA hydratase: FNB15_04090.
17. 2-Methylfumaryl-CoA => 3-Methylfumaryl-CoA. Reaction R09283. No gene is listed for this step.
18. 3-Methylfumaryl-CoA => (3S)-Citramalyl-CoA. 3-Methylfumaryl-CoA + H2O <=> (3S)-Citramalyl-CoA (R09282, EC 4.2.1.153). Catalysed by 3-methylfumaryl-CoA hydratase: FNB15_13590.
19. (3S)-Citramalyl-CoA <=> Acetyl-CoA + Pyruvate (R00237, EC 4.1.3.25). Catalysed by malyl-CoA/(S)-citramalyl-CoA lyase: FNB15_09270.

Reductive citrate cycle (Arnon-Buchanan cycle) (module M00173, partly present)
1. Acetyl-CoA => Pyruvate. Reaction R01196 or R10866. No gene is listed for this step.
2. Pyruvate => Phosphoenolpyruvate. ATP + Pyruvate + Orthophosphate <=> AMP + Phosphoenolpyruvate + Diphosphate (R00206, EC 2.7.9.1). Catalysed by pyruvate, orthophosphate dikinase: FNB15_01080.
3. Phosphoenolpyruvate => Oxaloacetate. Reaction R00345. No gene is listed for this step.
4. Oxaloacetate => (S)-Malate. (S)-Malate + NAD+ <=> Oxaloacetate + NADH + H+ (R00342, EC 1.1.1.37). Catalysed by malate dehydrogenase: mdh (FNB15_00745).
5. (S)-Malate <=> Fumarate. Reaction R01082 (FNB15_10995, FNB15_14685), as in step 12 of module M00376.
6. Fumarate <=> Succinate. Reaction R02164 (FNB15_04110, FNB15_04115, sdhC, sdhD), as in step 11 of module M00376.
7. Succinate => Succinyl-CoA. ATP + Succinate + CoA <=> ADP + Orthophosphate + Succinyl-CoA (R00405, EC 6.2.1.5). Catalysed by succinyl-CoA synthetase alpha subunit: sucD (FNB15_02270); succinyl-CoA synthetase beta subunit: sucC (FNB15_02275).
8. Succinyl-CoA => 2-Oxoglutarate. Reaction R01197. No gene is listed for this step.
9. 2-Oxoglutarate => Isocitrate. Isocitrate + NADP+ <=> 2-Oxoglutarate + CO2 + NADPH + H+ (R00267, EC 1.1.1.42). Catalysed by isocitrate dehydrogenase: FNB15_19780.
10. Isocitrate => cis-Aconitate. Isocitrate <=> cis-Aconitate + H2O (R01900, EC 4.2.1.3). Catalysed by aconitate hydratase: acnA (FNB15_10830).
11. cis-Aconitate => Citrate. Citrate <=> cis-Aconitate + H2O (R01325, EC 4.2.1.3). Catalysed by aconitate hydratase: acnA.
12. Citrate => (3S)-Citryl-CoA. Reaction R01322. No gene is listed for this step.
13. (3S)-Citryl-CoA => Oxaloacetate + Acetyl-CoA. Reaction R00354. No gene is listed for this step.

Further reactions
Acetoacetyl-CoA => Acetyl-CoA. 2 Acetyl-CoA <=> CoA + Acetoacetyl-CoA (R00238, EC 2.3.1.9). Catalysed by acetyl-CoA C-acetyltransferase: FNB15_01805, FNB15_04265, FNB15_09770, FNB15_10630, FNB15_02310, FNB15_03440, FNB15_11975, FNB15_20675.
10-Formyltetrahydrofolate => 5,10-Methenyltetrahydrofolate. 5,10-Methenyltetrahydrofolate + H2O <=> 10-Formyltetrahydrofolate + H+ (R01655, EC 3.5.4.9). Catalysed by methylenetetrahydrofolate dehydrogenase (NADP+) / methenyltetrahydrofolate cyclohydrolase: folD (FNB15_04745).
5,10-Methenyltetrahydrofolate => 5,10-Methylenetetrahydrofolate. 5,10-Methylenetetrahydrofolate + NADP+ <=> 5,10-Methenyltetrahydrofolate + NADPH (R01220, EC 1.5.1.5). Catalysed by methylenetetrahydrofolate dehydrogenase (NADP+) / methenyltetrahydrofolate cyclohydrolase: folD.
5,10-Methylenetetrahydrofolate => 5-Methyltetrahydrofolate. 5-Methyltetrahydrofolate + NAD+ <=> 5,10-Methylenetetrahydrofolate + NADH + H+ (R07168, EC 1.5.1.54). Catalysed by methylenetetrahydrofolate reductase (NADH): metF (FNB15_13130).
Acetate => Acetyl-CoA. ATP + Acetate + CoA <=> AMP + Diphosphate + Acetyl-CoA (R00235, EC 6.2.1.1). Catalysed by acetyl-CoA synthetase: acs (FNB15_10260).
